A KEGG organism pathway
Organism: Archaeoglobus fulgidus DSM 8774 (Prokaryotes > Archaea > Methanobacteriota > Archaeoglobus)
Projected from a reference pathway through KEGG orthologs, so not all of it need apply to this organism.

Interactions and regulation (reference wiring, genes placed by orthology):
- Key: -> activation, -| inhibition, => induced expression, =| repressed expression, --- binding, -+- dissociation, ..> indirect effect, -/- lost interaction, ... state change.
- AFULGI_00005620 [moaD]/AFULGI_00018750 [moaD]/AFULGI_00023730 [moaD] --- AFULGI_00005630 [moeB]
- AFULGI_00005620 [moaD]/AFULGI_00018750 [moaD]/AFULGI_00023730 [moaD] -> AFULGI_00024500 [MOCS2B]
- AFULGI_00001690 [iscS]/AFULGI_00005780 [iscS] -> AFULGI_00005630 [moeB]
- AFULGI_00001690 [iscS]/AFULGI_00005780 [iscS] -> AFULGI_00009660 [thiI]

Genes:
- AFULGI_00001690: Cysteine sulfinate desulfinase/cysteine desulfurase [K04487; EC 2.8.1.7]
- AFULGI_00005780: Cysteine sulfinate desulfinase/cysteine desulfurase [K04487; EC 2.8.1.7]
- AFULGI_00024500: Molybdopterin converting factor, large subunit [K03635; EC 2.8.1.12]
- AFULGI_00022700: putative molybdenum cofactor biosynthesis protein A, archaeal [K03639; EC 4.1.99.22]
- AFULGI_00005620: MoaD family protein, archaeal [K03636]
- AFULGI_00018750: MoaD family protein, archaeal [K03636]
- AFULGI_00023730: MoaD family protein, archaeal [K03636]
- AFULGI_00005630: Dinucleotide-utilizing enzyme involved in molybdopterin and thiamine biosynthesis family 2 [K21029; EC 2.7.7.80]
- AFULGI_00024200: molybdenum cofactor biosynthesis protein MoaC [K03637; EC 4.6.1.17]
- AFULGI_00002570: molybdenum cofactor synthesis domain protein [K03638; EC 2.7.7.75]
- AFULGI_00009660: thiazole biosynthesis/tRNA modification protein ThiI [K03151; EC 2.8.1.4]
- AFULGI_00008180: Sulfur transfer protein involved in thiamine biosynthesis [K03154]

The pathway described above: Sulfur relay system - Archaeoglobus fulgidus DSM 8774
KEGG pathway afg04122
Class: Genetic Information Processing > Folding, sorting and degradation

Ubiquitin and ubiquitin-like proteins (Ubls) are signalling messengers that control many cellular functions, such as cell proliferation, apoptosis, and DNA repair. It is suggested that Ub-protein modification evolved from prokaryotic sulfurtransfer systems. Molybdenum cofactor (Moco) and thiamin are sulfur-containing cofactors whose biosynthesis includes a key sulfur transfer step that uses unique sulfur carrier proteins, MoaD and ThiS. Ubiquitin, MoaD, and ThiS are all structurally related proteins whose C-termini are activated through adenylation by homologous E1-like enzymes. s2T biosynthesis may share similar chemistry with Moco and thiamin synthesis. In Saccharomyces cerevisiae, Urm1 and Uba4 function as part of a ubl protein conjugation system, though they have sequence homology to bacterial sulfur-transfer enzymes and the ability to function in sulfur transfer.
